Butanoate metabolism in Lactobacillus amylovorus 30SC
Subsystem of AGORA2 Lactobacillus amylovorus 30SC, a genome-scale metabolic model of Lactobacillus amylovorus 30SC, version 2.01. It holds 3 reactions and 2 genes.
Reactions are grouped by the subsystem they have in other AGORA2 strains.

reaction | equation | compartment | EC | gene rule | PMID
2HYDOGCOAT: (E)-Glutaconate CoA-transferase (2-hydroxyglutarate) | 2-hydroxyglutarate + Acetyl-CoA + H+ <-> 2-hydroxyglutaryl-CoA + Acetate | cytoplasm | 2.8.3.12 | WP_013437211.1 | -
GCNTCOAT: (E)-Glutaconate CoA-transferase | Acetyl-CoA + Glutaconic acid + H+ <-> Acetate + Glutaconoyl-CoA | cytoplasm | - | WP_013437211.1 | -
SSALxr: succinate-semialdehyde dehydrogenase (NAD), reversible | H2O + NAD+ + Succinic semialdehyde <-> 2 H+ + NADH + Succinate | cytoplasm | 1.2.1.16, 1.2.1.24 | LAC30SC_RS08660 | -